CTP biosynthesis via de novo pathway in Colletotrichum sojae

Class: Pyrimidine metabolism. Proteins placed by automatic annotation (unreviewed entries).

Sub-pathway: CTP from UDP
Step 2 of 2: CTP synthase (glutamine hydrolyzing) (EC 6.3.4.2). Genes: CSOJ01_07449 (A0A8H6MTM3)
  UTP + L-glutamine + ATP + H2O = CTP + L-glutamate + ADP + phosphate + 2 H(+) [RHEA:26426]
